Glycogen biosynthesis in Paraburkholderia sartisoli

Class: Glycan biosynthesis. Proteins placed by automatic annotation (unreviewed entries).

Member: glucose-1-phosphate adenylyltransferase (EC 2.7.7.27). Genes: glgC (SAMN05192564_103437, A0A1H4ELT8)
  alpha-D-glucose 1-phosphate + ATP + H(+) = ADP-alpha-D-glucose + diphosphate [RHEA:12120]
Member: starch synthase (EC 2.4.1.21). Genes: glgA (SAMN05192564_103438, A0A1H4EKR7)
  [(1->4)-alpha-D-glucosyl](n) + ADP-alpha-D-glucose = [(1->4)-alpha-D-glucosyl](n+1) + ADP + H(+) [RHEA:18189]
Other members. Genes: glgB (SAMN05192564_108178, A0A1H4HE98)
